Lipopolysaccharide biosynthesis in Chromohalobacter beijerinckii

Class: Bacterial outer membrane biogenesis. Proteins placed by automatic annotation (unreviewed entries).

Member: 3-deoxy-8-phosphooctulonate synthase (EC 2.5.1.55). Genes: kdsA (BTW10_14680, A0A1Q8T9S7)
  D-arabinose 5-phosphate + phosphoenolpyruvate + H2O = 3-deoxy-alpha-D-manno-2-octulosonate-8-phosphate + phosphate [RHEA:14053]
Member: Kdo2-lipid IVA acyltransferase (EC 2.3.1.241). Genes: lpxL (BTW10_02685, A0A1Q8TFD0)
  an alpha-Kdo-(2->4)-alpha-Kdo-(2->6)-lipid IVA + a fatty acyl-[ACP] = an alpha-Kdo-(2->4)-alpha-Kdo-(2->6)-(acyl)-lipid IVA + holo-[ACP] [RHEA:69396]
